# Protein translocation > nucleus > nucleocytoplasmic transport > nuclear pore complex (NPC) > linker subcomplex > scaffold nucleoporin (NUP88)

Organism: Daucus carota
Source: MapMan bin assignment (PLAZA 5.0)

Genes assigned to this bin (1):
- DCAR_011807

Identifier: 23.5.1.1.3.2
Parent bin: Protein translocation > nucleus > nucleocytoplasmic transport > nuclear pore complex (NPC) > linker subcomplex
